Arginine biosynthesis - Myotis lucifugus (little brown bat)
KEGG pathway mlf00220
Organism: Myotis lucifugus (little brown bat) (Eukaryotes > Animals > Mammals > Chiroptera)
Derived from the reference map by orthology, which does not show that the pathway is active here.
Class: Metabolism > Amino acid metabolism

Urea cycle (module M00029, complete in this genome)
Step 1: Ammonia => Carbamoyl phosphate. 2 ATP + Ammonia + CO2 + H2O <=> 2 ADP + Orthophosphate + Carbamoyl phosphate (R00149, EC 6.3.4.16). Catalysed by carbamoyl-phosphate synthase (ammonia): CPS1 (102436612).
Step 2: Carbamoyl phosphate + L-Ornithine => L-Citrulline. Carbamoyl phosphate + L-Ornithine <=> Orthophosphate + L-Citrulline (R01398, EC 2.1.3.3). Catalysed by ornithine carbamoyltransferase: OTC (102434924).
Step 3: L-Citrulline + L-Aspartate => N-(L-Arginino)succinate. ATP + L-Citrulline + L-Aspartate <=> AMP + Diphosphate + N-(L-Arginino)succinate (R01954, EC 6.3.4.5). Catalysed by argininosuccinate synthase: ASS1 (102435800).
Step 4: N-(L-Arginino)succinate => L-Arginine + Fumarate. N-(L-Arginino)succinate <=> Fumarate + L-Arginine (R01086, EC 4.3.2.1). Catalysed by argininosuccinate lyase: ASL (102424800).
Step 5: L-Arginine => L-Ornithine + Urea. L-Arginine + H2O <=> L-Ornithine + Urea (R00551, EC 3.5.3.1). Catalysed by arginase: ARG1 (102428433), ARG2 (102430627).

Ornithine-ammonia cycle (module M00978, partly present)
Step 1: Ammonia => L-Glutamine. ATP + L-Glutamate + Ammonia <=> ADP + Orthophosphate + L-Glutamine (R00253, EC 6.3.1.2). Catalysed by glutamine synthetase: GLUL (102434487).
Step 2: L-Glutamine => Carbamoyl phosphate. 2 ATP + L-Glutamine + HCO3- + H2O <=> 2 ADP + Orthophosphate + L-Glutamate + Carbamoyl phosphate (R00575, EC 6.3.5.5). Catalysed by carbamoyl-phosphate synthase / aspartate carbamoyltransferase / dihydroorotase: CAD (102440221).
Step 3: Carbamoyl phosphate => L-Citrulline. Reaction R01398 (OTC), as in step 2 of module M00029.
Step 4: L-Citrulline => N-(L-Arginino)succinate. Reaction R01954 (ASS1), as in step 3 of module M00029.
Step 5: N-(L-Arginino)succinate => L-Arginine. Reaction R01086 (ASL), as in step 4 of module M00029.
Step 6: L-Arginine => CO2 + Ammonia. Reaction R13308. No gene is listed for this step.

Further reactions
- L-Glutamate => N-Acetyl-L-glutamate. Acetyl-CoA + L-Glutamate <=> CoA + N-Acetyl-L-glutamate (R00259, EC 2.3.1.1). Catalysed by N-acetylglutamate synthase: NAGS (102426917).
- N-Acetylornithine => L-Ornithine. N-Acetylornithine + H2O <=> Acetate + L-Ornithine (R00669, EC 3.5.1.14). Catalysed by aminoacylase: ACY1 (102430285).
- L-Glutamate <=> Ammonia. L-Glutamate + NAD+ + H2O <=> 2-Oxoglutarate + Ammonia + NADH + H+ (R00243, EC 1.4.1.3). Catalysed by glutamate dehydrogenase (NAD(P)+): GLUD1 (102420167).
- L-Glutamate <=> Ammonia. L-Glutamate + NADP+ + H2O <=> 2-Oxoglutarate + Ammonia + NADPH + H+ (R00248, EC 1.4.1.3). Catalysed by glutamate dehydrogenase (NAD(P)+): GLUD1.
- L-Arginine <=> L-Citrulline. 2 L-Arginine + 4 Oxygen + 3 NADPH + 3 H+ <=> 2 Nitric oxide + 2 L-Citrulline + 3 NADP+ + 4 H2O (R00557, EC 1.14.13.39). Catalysed by nitric-oxide synthase, brain: NOS1 (102433074); nitric-oxide synthase, inducible: NOS2 (102424107); nitric-oxide synthase, endothelial: NOS3 (102436714).
- L-Glutamine => Ammonia. L-Glutamine + H2O <=> L-Glutamate + Ammonia (R00256, EC 3.5.1.2, 6.3.5.5). Catalysed by glutaminase: GLS2 (102428292), GLS (102428641); carbamoyl-phosphate synthase / aspartate carbamoyltransferase / dihydroorotase: CAD.
- 2-Oxoglutarate => L-Glutamate. L-Alanine + 2-Oxoglutarate <=> Pyruvate + L-Glutamate (R00258, EC 2.6.1.2). Catalysed by alanine transaminase: GPT2 (102433121), GPT (102417488).
- 2-Oxoglutarate => L-Glutamate. L-Aspartate + 2-Oxoglutarate <=> Oxaloacetate + L-Glutamate (R00355, EC 2.6.1.1). Catalysed by aspartate aminotransferase, cytoplasmic: GOT1L1 (102434585), GOT1 (102422174); aspartate aminotransferase, mitochondrial: GOT2 (102424646).

Compounds on the reference map, across all species
CO2; Ammonia; L-Glutamate; 2-Oxoglutarate; L-Aspartate; L-Arginine; L-Glutamine; L-Ornithine; Urea; Fumarate; Carbamoyl phosphate; L-Citrulline; N-Acetylornithine; N-Acetyl-L-glutamate; Urea-1-carboxylate; N-Acetyl-L-glutamate 5-semialdehyde; N-(L-Arginino)succinate; N-Acetyl-L-glutamate 5-phosphate; N-Acetyl-L-citrulline; LysW-L-glutamate; LysW-L-glutamyl 5-phosphate; LysW-L-glutamate 5-semialdehyde; LysW-L-ornithine

Modules complete in this genome
- Urea cycle (M00029)
- Arginine biosynthesis, ornithine => arginine (M00844)

Related pathways
- Citrate cycle (TCA cycle); Pyrimidine metabolism; Alanine, aspartate and glutamate metabolism; Arginine and proline metabolism; D-Amino acid metabolism; Nitrogen metabolism
